Cell cycle organisation > DNA replication > elongation > DNA polymerase delta complex > component POLD1
Selaginella moellendorffii, MapMan bin assignment (PLAZA 5.0)

Identifier: 13.2.3.2.1
Parent bin: Cell cycle organisation > DNA replication > elongation > DNA polymerase delta complex

Genes assigned to this bin (1):
- SMO232G0005
